Organism: Brassica rapa
Source: MapMan bin assignment (PLAZA 5.0)

Genes assigned to this bin (1):
- BraSC159t45730Z

MapMan bin: Protein biosynthesis > organelle machinery > mitochondrial ribosome > small ribosomal subunit proteome > component mtRPS3
Identifier: 17.7.1.2.2
Parent bin: Protein biosynthesis > organelle machinery > mitochondrial ribosome > small ribosomal subunit proteome
